A KEGG organism pathway
Organism: Lentilactobacillus kefiri (Prokaryotes > Bacteria > Bacilli > Lentilactobacillus)
Genes are placed on KEGG's reference pathway by orthology. The organism may not use every step.

## Reactions
Pyruvate => (S)-2-Acetolactate. (S)-2-Acetolactate + CO2 <=> 2 Pyruvate (R00226, EC 2.2.1.6). Catalysed by acetolactate synthase I/II/III large subunit: DNL43_05290.
3-Methyl-2-oxobutanoic acid => L-Valine. L-Valine + 2-Oxoglutarate <=> 3-Methyl-2-oxobutanoic acid + L-Glutamate (R01214, EC 2.6.1.42). Catalysed by branched-chain amino acid aminotransferase: DNL43_01685.
2-Oxobutanoate => (S)-2-Aceto-2-hydroxybutanoate. Pyruvate + 2-Oxobutanoate <=> (S)-2-Aceto-2-hydroxybutanoate + CO2 (R08648, EC 2.2.1.6). Catalysed by acetolactate synthase I/II/III large subunit: DNL43_05290.
(S)-3-Methyl-2-oxopentanoic acid => L-Isoleucine. L-Isoleucine + 2-Oxoglutarate <=> (S)-3-Methyl-2-oxopentanoic acid + L-Glutamate (R02199, EC 2.6.1.42). Catalysed by branched-chain amino acid aminotransferase: DNL43_01685.
L-Leucine <=> 4-Methyl-2-oxopentanoate. L-Leucine + 2-Oxoglutarate <=> 4-Methyl-2-oxopentanoate + L-Glutamate (R01090, EC 2.6.1.42). Catalysed by branched-chain amino acid aminotransferase: DNL43_01685.

This pathway is Valine, leucine and isoleucine biosynthesis - Lentilactobacillus kefiri.
KEGG pathway lkf00290
Class: Metabolism > Amino acid metabolism
